AMP biosynthesis via de novo pathway in Agarivorans albus MKT 106

Class: Purine metabolism. Proteins placed by automatic annotation (unreviewed entries).

Sub-pathway: AMP from IMP
Step 1 of 2: adenylosuccinate synthase (EC 6.3.4.4). Genes: purA (AALB_4057, R9PRE7)
  IMP + L-aspartate + GTP = N(6)-(1,2-dicarboxyethyl)-AMP + GDP + phosphate + 2 H(+) [RHEA:15753]
Step 2 of 2: adenylosuccinate lyase (EC 4.3.2.2). Genes: AALB_1350 (R9PIU4)
  N(6)-(1,2-dicarboxyethyl)-AMP = fumarate + AMP [RHEA:16853]
  (2S)-2-[5-amino-1-(5-phospho-beta-D-ribosyl)imidazole-4-carboxamido]succinate = 5-amino-1-(5-phospho-beta-D-ribosyl)imidazole-4-carboxamide + fumarate [RHEA:23920]
